Thhalv10005370m.g targets
Eutrema salsugineum, PlantRegMap

Method: promoter scan with the factor's binding motif, no further support

Genes with the motif in their promoter (106):
Thhalv10000154m.g Thhalv10000972m.g Thhalv10001410m.g Thhalv10002089m.g Thhalv10002796m.g Thhalv10002924m.g Thhalv10003307m.g Thhalv10003719m.g Thhalv10003753m.g Thhalv10003840m.g Thhalv10003954m.g Thhalv10004190m.g Thhalv10004231m.g Thhalv10004236m.g Thhalv10005180m.g Thhalv10005348m.g Thhalv10006026m.g Thhalv10006403m.g Thhalv10006405m.g Thhalv10006440m.g Thhalv10007138m.g Thhalv10007237m.g Thhalv10007543m.g Thhalv10007607m.g Thhalv10007664m.g
Thhalv10008686m.g Thhalv10009456m.g Thhalv10009653m.g Thhalv10009715m.g Thhalv10009930m.g Thhalv10010036m.g Thhalv10010466m.g Thhalv10011362m.g Thhalv10011384m.g Thhalv10011410m.g Thhalv10011780m.g Thhalv10011789m.g Thhalv10012177m.g Thhalv10012238m.g Thhalv10012299m.g Thhalv10012565m.g Thhalv10012777m.g Thhalv10013205m.g Thhalv10013209m.g Thhalv10013217m.g Thhalv10013700m.g Thhalv10014083m.g Thhalv10014363m.g Thhalv10014743m.g Thhalv10015606m.g
Thhalv10015715m.g Thhalv10016403m.g Thhalv10016638m.g Thhalv10016761m.g Thhalv10016954m.g Thhalv10017179m.g Thhalv10017579m.g Thhalv10017630m.g Thhalv10017635m.g Thhalv10018476m.g Thhalv10018755m.g Thhalv10018976m.g Thhalv10019167m.g Thhalv10019326m.g Thhalv10019479m.g Thhalv10019593m.g Thhalv10020323m.g Thhalv10020566m.g Thhalv10020651m.g Thhalv10020769m.g Thhalv10020998m.g Thhalv10021080m.g Thhalv10021491m.g Thhalv10021917m.g Thhalv10021949m.g
Thhalv10022292m.g Thhalv10022671m.g Thhalv10022790m.g Thhalv10023055m.g Thhalv10023099m.g Thhalv10023316m.g Thhalv10023356m.g Thhalv10023952m.g Thhalv10023985m.g Thhalv10024315m.g Thhalv10024374m.g Thhalv10024583m.g Thhalv10024710m.g Thhalv10024914m.g Thhalv10025073m.g Thhalv10025345m.g Thhalv10025429m.g Thhalv10025586m.g Thhalv10026335m.g Thhalv10026404m.g Thhalv10026743m.g Thhalv10026970m.g Thhalv10027027m.g Thhalv10027364m.g Thhalv10027663m.g
Thhalv10027852m.g Thhalv10028084m.g Thhalv10028721m.g Thhalv10029084m.g Thhalv10029367m.g Thhalv10029497m.g
